Other glycan degradation - Shewanella sp. FDAARGOS_354
KEGG pathway shf00511
Organism: Shewanella sp. FDAARGOS_354 (Prokaryotes > Bacteria > other Gammaproteobacteria > Shewanella)
Projected from a reference pathway through KEGG orthologs, so not all of it need apply to this organism.
Class: Metabolism > Glycan biosynthesis and metabolism

Genes
* CEQ32_21620: beta-N-acetylhexosaminidase [K12373; EC 3.2.1.52]
